Phosphatidylinositol signaling system in Zygosaccharomyces rouxii (part 2 of 2)
Subsystem of Zygosaccharomyces_rouxii (Yeast-Species-GEMs, models), a genome-scale metabolic model of Zygosaccharomyces rouxii. It holds 215 reactions and 21 genes.

- ATP + 1-phosphatidyl-1D-myo-inositol (1-18:0, 2-18:1) => H+ + ADP + 1-phosphatidyl-1D-myo-inositol 4-phosphate (1-18:0, 2-18:1) in the Golgi membrane. phosphatidylinositol 4-kinase (1-18:0, 2-18:1), Golgi membrane (EC 2.7.1.67), encoded by FRQ1 [C5E1U8_ZYGRC] and PIK1 [C5DYX9_ZYGRC].
- H2O + 1-phosphatidyl-1D-myo-inositol 4-phosphate (1-18:0, 2-18:1) => phosphate + 1-phosphatidyl-1D-myo-inositol (1-18:0, 2-18:1) in the Golgi membrane. PI 4-P phosphatase (1-18:0, 2-18:1), Golgi membrane (EC 3.1.3.-), encoded by SAC1 [C5DZ90_ZYGRC].
- H2O + 1-phosphatidyl-1D-myo-inositol 3-phosphate (1-18:1, 2-18:1) => phosphate + 1-phosphatidyl-1D-myo-inositol (1-18:1, 2-18:1) in the Golgi membrane. PI 3-P phosphatase (1-18:1, 2-18:1), Golgi membrane (EC 3.1.3.-), encoded by SAC1 [C5DZ90_ZYGRC].
- ATP + 1-phosphatidyl-1D-myo-inositol (1-18:1, 2-18:1) => H+ + ADP + 1-phosphatidyl-1D-myo-inositol 4-phosphate (1-18:1, 2-18:1) in the Golgi membrane. phosphatidylinositol 4-kinase (1-18:1, 2-18:1), Golgi membrane (EC 2.7.1.67), encoded by FRQ1 [C5E1U8_ZYGRC] and PIK1 [C5DYX9_ZYGRC].
- H2O + 1-phosphatidyl-1D-myo-inositol 4-phosphate (1-18:1, 2-18:1) => phosphate + 1-phosphatidyl-1D-myo-inositol (1-18:1, 2-18:1) in the Golgi membrane. PI 4-P phosphatase (1-18:1, 2-18:1), Golgi membrane (EC 3.1.3.-), encoded by SAC1 [C5DZ90_ZYGRC].
- H2O + 1-phosphatidyl-1D-myo-inositol 3,5-bisphosphate (1-16:0, 2-16:1) => 1-phosphatidyl-1D-myo-inositol 3-phosphate (1-16:0, 2-16:1) + phosphate in the cell envelope. PI 3,5-P2 phosphatase (1-16:0, 2-16:1), cell envelope (EC 3.1.3.-, 3.1.3.36), encoded by ZYRO0B09702g [C5DRM7_ZYGRC] or INP53 [YOR109W].
- H2O + 1-phosphatidyl-1D-myo-inositol 3-phosphate (1-16:0, 2-16:1) => 1-phosphatidyl-1D-myo-inositol (1-16:0, 2-16:1) + phosphate in the cell envelope. PI 3-P phosphatase (1-16:0, 2-16:1), cell envelope (EC 3.1.3.-, 3.1.3.36), encoded by ZYRO0B09702g [C5DRM7_ZYGRC] or INP53 [YOR109W].
- ATP + 1-phosphatidyl-1D-myo-inositol (1-16:0, 2-16:1) => H+ + ADP + 1-phosphatidyl-1D-myo-inositol 4-phosphate (1-16:0, 2-16:1) in the cell envelope. phosphatidylinositol 4-kinase (1-16:0, 2-16:1), cell envelope (EC 2.7.1.67), encoded by ZYRO0F01980g [C5DX38_ZYGRC] or STT4 [C5E1C5_ZYGRC].
- ATP + 1-phosphatidyl-1D-myo-inositol 4-phosphate (1-16:0, 2-16:1) => H+ + ADP + 1-phosphatidyl-1D-myo-inositol 4,5-bisphosphate (1-16:0, 2-16:1) in the cell envelope. PI 4-P 5-kinase (1-16:0, 2-16:1), cell envelope (EC 2.7.1.68), encoded by MSS4 [C5DT20_ZYGRC].
- 1-phosphatidyl-1D-myo-inositol 4,5-bisphosphate (1-16:0, 2-16:1) + H2O => 1-phosphatidyl-1D-myo-inositol 4-phosphate (1-16:0, 2-16:1) + phosphate in the cell envelope. PI 4,5-P2 phosphatase (1-16:0, 2-16:1), cell envelope (EC 3.1.3.-, 3.1.3.36), encoded by INP51 [YIL002C] or ZYRO0B09702g [C5DRM7_ZYGRC] or INP53 [YOR109W].
- 1-phosphatidyl-1D-myo-inositol 4-phosphate (1-16:0, 2-16:1) + H2O => 1-phosphatidyl-1D-myo-inositol (1-16:0, 2-16:1) + phosphate in the cell envelope. PI 4-P phosphatase (1-16:0, 2-16:1), cell envelope (EC 3.1.3.-, 3.1.3.36), encoded by ZYRO0B09702g [C5DRM7_ZYGRC] or INP53 [YOR109W].
- H2O + 1-phosphatidyl-1D-myo-inositol 3,5-bisphosphate (1-16:1, 2-16:1) => phosphate + 1-phosphatidyl-1D-myo-inositol 3-phosphate (1-16:1, 2-16:1) in the cell envelope. PI 3,5-P2 phosphatase (1-16:1, 2-16:1), cell envelope (EC 3.1.3.-, 3.1.3.36), encoded by ZYRO0B09702g [C5DRM7_ZYGRC] or INP53 [YOR109W].
- H2O + 1-phosphatidyl-1D-myo-inositol 3-phosphate (1-16:1, 2-16:1) => 1-phosphatidyl-1D-myo-inositol (1-16:1, 2-16:1) + phosphate in the cell envelope. PI 3-P phosphatase (1-16:1, 2-16:1), cell envelope (EC 3.1.3.-, 3.1.3.36), encoded by ZYRO0B09702g [C5DRM7_ZYGRC] or INP53 [YOR109W].
- ATP + 1-phosphatidyl-1D-myo-inositol (1-16:1, 2-16:1) => H+ + ADP + 1-phosphatidyl-1D-myo-inositol 4-phosphate (1-16:1, 2-16:1) in the cell envelope. phosphatidylinositol 4-kinase (1-16:1, 2-16:1), cell envelope (EC 2.7.1.67), encoded by ZYRO0F01980g [C5DX38_ZYGRC] or STT4 [C5E1C5_ZYGRC].
- ATP + 1-phosphatidyl-1D-myo-inositol 4-phosphate (1-16:1, 2-16:1) => H+ + ADP + 1-phosphatidyl-1D-myo-inositol 4,5-bisphosphate (1-16:1, 2-16:1) in the cell envelope. PI 4-P 5-kinase (1-16:1, 2-16:1), cell envelope (EC 2.7.1.68), encoded by MSS4 [C5DT20_ZYGRC].
- 1-phosphatidyl-1D-myo-inositol 4,5-bisphosphate (1-16:1, 2-16:1) + H2O => 1-phosphatidyl-1D-myo-inositol 4-phosphate (1-16:1, 2-16:1) + phosphate in the cell envelope. PI 4,5-P2 phosphatase (1-16:1, 2-16:1), cell envelope (EC 3.1.3.-, 3.1.3.36), encoded by INP51 [YIL002C] or ZYRO0B09702g [C5DRM7_ZYGRC] or INP53 [YOR109W].
- 1-phosphatidyl-1D-myo-inositol 4-phosphate (1-16:1, 2-16:1) + H2O => 1-phosphatidyl-1D-myo-inositol (1-16:1, 2-16:1) + phosphate in the cell envelope. PI 4-P phosphatase (1-16:1, 2-16:1), cell envelope (EC 3.1.3.-, 3.1.3.36), encoded by ZYRO0B09702g [C5DRM7_ZYGRC] or INP53 [YOR109W].
- H2O + 1-phosphatidyl-1D-myo-inositol 3,5-bisphosphate (1-18:0, 2-16:1) => phosphate + 1-phosphatidyl-1D-myo-inositol 3-phosphate (1-18:0, 2-16:1) in the cell envelope. PI 3,5-P2 phosphatase (1-18:0, 2-16:1), cell envelope (EC 3.1.3.-, 3.1.3.36), encoded by ZYRO0B09702g [C5DRM7_ZYGRC] or INP53 [YOR109W].
- H2O + 1-phosphatidyl-1D-myo-inositol 3-phosphate (1-18:0, 2-16:1) => 1-phosphatidyl-1D-myo-inositol (1-18:0, 2-16:1) + phosphate in the cell envelope. PI 3-P phosphatase (1-18:0, 2-16:1), cell envelope (EC 3.1.3.-, 3.1.3.36), encoded by ZYRO0B09702g [C5DRM7_ZYGRC] or INP53 [YOR109W].
- ATP + 1-phosphatidyl-1D-myo-inositol (1-18:0, 2-16:1) => H+ + ADP + 1-phosphatidyl-1D-myo-inositol 4-phosphate (1-18:0, 2-16:1) in the cell envelope. phosphatidylinositol 4-kinase (1-18:0, 2-16:1), cell envelope (EC 2.7.1.67), encoded by ZYRO0F01980g [C5DX38_ZYGRC] or STT4 [C5E1C5_ZYGRC].
- ATP + 1-phosphatidyl-1D-myo-inositol 4-phosphate (1-18:0, 2-16:1) => H+ + ADP + 1-phosphatidyl-1D-myo-inositol 4,5-bisphosphate (1-18:0, 2-16:1) in the cell envelope. PI 4-P 5-kinase (1-18:0, 2-16:1), cell envelope (EC 2.7.1.68), encoded by MSS4 [C5DT20_ZYGRC].
- 1-phosphatidyl-1D-myo-inositol 4,5-bisphosphate (1-18:0, 2-16:1) + H2O => 1-phosphatidyl-1D-myo-inositol 4-phosphate (1-18:0, 2-16:1) + phosphate in the cell envelope. PI 4,5-P2 phosphatase (1-18:0, 2-16:1), cell envelope (EC 3.1.3.-, 3.1.3.36), encoded by INP51 [YIL002C] or ZYRO0B09702g [C5DRM7_ZYGRC] or INP53 [YOR109W].
- 1-phosphatidyl-1D-myo-inositol 4-phosphate (1-18:0, 2-16:1) + H2O => 1-phosphatidyl-1D-myo-inositol (1-18:0, 2-16:1) + phosphate in the cell envelope. PI 4-P phosphatase (1-18:0, 2-16:1), cell envelope (EC 3.1.3.-, 3.1.3.36), encoded by ZYRO0B09702g [C5DRM7_ZYGRC] or INP53 [YOR109W].
- H2O + 1-phosphatidyl-1D-myo-inositol 3,5-bisphosphate (1-18:1, 2-16:1) => phosphate + 1-phosphatidyl-1D-myo-inositol 3-phosphate (1-18:1, 2-16:1) in the cell envelope. PI 3,5-P2 phosphatase (1-18:1, 2-16:1), cell envelope (EC 3.1.3.-, 3.1.3.36), encoded by ZYRO0B09702g [C5DRM7_ZYGRC] or INP53 [YOR109W].
- H2O + 1-phosphatidyl-1D-myo-inositol 3-phosphate (1-18:1, 2-16:1) => 1-phosphatidyl-1D-myo-inositol (1-18:1, 2-16:1) + phosphate in the cell envelope. PI 3-P phosphatase (1-18:1, 2-16:1), cell envelope (EC 3.1.3.-, 3.1.3.36), encoded by ZYRO0B09702g [C5DRM7_ZYGRC] or INP53 [YOR109W].
- ATP + 1-phosphatidyl-1D-myo-inositol (1-18:1, 2-16:1) => H+ + ADP + 1-phosphatidyl-1D-myo-inositol 4-phosphate (1-18:1, 2-16:1) in the cell envelope. phosphatidylinositol 4-kinase (1-18:1, 2-16:1), cell envelope (EC 2.7.1.67), encoded by ZYRO0F01980g [C5DX38_ZYGRC] or STT4 [C5E1C5_ZYGRC].
- ATP + 1-phosphatidyl-1D-myo-inositol 4-phosphate (1-18:1, 2-16:1) => H+ + ADP + 1-phosphatidyl-1D-myo-inositol 4,5-bisphosphate (1-18:1, 2-16:1) in the cell envelope. PI 4-P 5-kinase (1-18:1, 2-16:1), cell envelope (EC 2.7.1.68), encoded by MSS4 [C5DT20_ZYGRC].
- 1-phosphatidyl-1D-myo-inositol 4,5-bisphosphate (1-18:1, 2-16:1) + H2O => 1-phosphatidyl-1D-myo-inositol 4-phosphate (1-18:1, 2-16:1) + phosphate in the cell envelope. PI 4,5-P2 phosphatase (1-18:1, 2-16:1), cell envelope (EC 3.1.3.-, 3.1.3.36), encoded by INP51 [YIL002C] or ZYRO0B09702g [C5DRM7_ZYGRC] or INP53 [YOR109W].
- 1-phosphatidyl-1D-myo-inositol 4-phosphate (1-18:1, 2-16:1) + H2O => 1-phosphatidyl-1D-myo-inositol (1-18:1, 2-16:1) + phosphate in the cell envelope. PI 4-P phosphatase (1-18:1, 2-16:1), cell envelope (EC 3.1.3.-, 3.1.3.36), encoded by ZYRO0B09702g [C5DRM7_ZYGRC] or INP53 [YOR109W].
- H2O + 1-phosphatidyl-1D-myo-inositol 3,5-bisphosphate (1-16:0, 2-18:1) => phosphate + 1-phosphatidyl-1D-myo-inositol 3-phosphate (1-16:0, 2-18:1) in the cell envelope. PI 3,5-P2 phosphatase (1-16:0, 2-18:1), cell envelope (EC 3.1.3.-, 3.1.3.36), encoded by ZYRO0B09702g [C5DRM7_ZYGRC] or INP53 [YOR109W].
- H2O + 1-phosphatidyl-1D-myo-inositol 3-phosphate (1-16:0, 2-18:1) => 1-phosphatidyl-1D-myo-inositol (1-16:0, 2-18:1) + phosphate in the cell envelope. PI 3-P phosphatase (1-16:0, 2-18:1), cell envelope (EC 3.1.3.-, 3.1.3.36), encoded by ZYRO0B09702g [C5DRM7_ZYGRC] or INP53 [YOR109W].
- ATP + 1-phosphatidyl-1D-myo-inositol (1-16:0, 2-18:1) => H+ + ADP + 1-phosphatidyl-1D-myo-inositol 4-phosphate (1-16:0, 2-18:1) in the cell envelope. phosphatidylinositol 4-kinase (1-16:0, 2-18:1), cell envelope (EC 2.7.1.67), encoded by ZYRO0F01980g [C5DX38_ZYGRC] or STT4 [C5E1C5_ZYGRC].
- ATP + 1-phosphatidyl-1D-myo-inositol 4-phosphate (1-16:0, 2-18:1) => H+ + ADP + 1-phosphatidyl-1D-myo-inositol 4,5-bisphosphate (1-16:0, 2-18:1) in the cell envelope. PI 4-P 5-kinase (1-16:0, 2-18:1), cell envelope (EC 2.7.1.68), encoded by MSS4 [C5DT20_ZYGRC].
- 1-phosphatidyl-1D-myo-inositol 4,5-bisphosphate (1-16:0, 2-18:1) + H2O => 1-phosphatidyl-1D-myo-inositol 4-phosphate (1-16:0, 2-18:1) + phosphate in the cell envelope. PI 4,5-P2 phosphatase (1-16:0, 2-18:1), cell envelope (EC 3.1.3.-, 3.1.3.36), encoded by INP51 [YIL002C] or ZYRO0B09702g [C5DRM7_ZYGRC] or INP53 [YOR109W].
- 1-phosphatidyl-1D-myo-inositol 4-phosphate (1-16:0, 2-18:1) + H2O => 1-phosphatidyl-1D-myo-inositol (1-16:0, 2-18:1) + phosphate in the cell envelope. PI 4-P phosphatase (1-16:0, 2-18:1), cell envelope (EC 3.1.3.-, 3.1.3.36), encoded by ZYRO0B09702g [C5DRM7_ZYGRC] or INP53 [YOR109W].
- H2O + 1-phosphatidyl-1D-myo-inositol 3,5-bisphosphate (1-16:1, 2-18:1) => phosphate + 1-phosphatidyl-1D-myo-inositol 3-phosphate (1-16:1, 2-18:1) in the cell envelope. PI 3,5-P2 phosphatase (1-16:1, 2-18:1), cell envelope (EC 3.1.3.-, 3.1.3.36), encoded by ZYRO0B09702g [C5DRM7_ZYGRC] or INP53 [YOR109W].
- H2O + 1-phosphatidyl-1D-myo-inositol 3-phosphate (1-16:1, 2-18:1) => 1-phosphatidyl-1D-myo-inositol (1-16:1, 2-18:1) + phosphate in the cell envelope. PI 3-P phosphatase (1-16:1, 2-18:1), cell envelope (EC 3.1.3.-, 3.1.3.36), encoded by ZYRO0B09702g [C5DRM7_ZYGRC] or INP53 [YOR109W].
- ATP + 1-phosphatidyl-1D-myo-inositol (1-16:1, 2-18:1) => H+ + ADP + 1-phosphatidyl-1D-myo-inositol 4-phosphate (1-16:1, 2-18:1) in the cell envelope. phosphatidylinositol 4-kinase (1-16:1, 2-18:1), cell envelope (EC 2.7.1.67), encoded by ZYRO0F01980g [C5DX38_ZYGRC] or STT4 [C5E1C5_ZYGRC].
- ATP + 1-phosphatidyl-1D-myo-inositol 4-phosphate (1-16:1, 2-18:1) => H+ + ADP + 1-phosphatidyl-1D-myo-inositol 4,5-bisphosphate (1-16:1, 2-18:1) in the cell envelope. PI 4-P 5-kinase (1-16:1, 2-18:1), cell envelope (EC 2.7.1.68), encoded by MSS4 [C5DT20_ZYGRC].
- 1-phosphatidyl-1D-myo-inositol 4,5-bisphosphate (1-16:1, 2-18:1) + H2O => 1-phosphatidyl-1D-myo-inositol 4-phosphate (1-16:1, 2-18:1) + phosphate in the cell envelope. PI 4,5-P2 phosphatase (1-16:1, 2-18:1), cell envelope (EC 3.1.3.-, 3.1.3.36), encoded by INP51 [YIL002C] or ZYRO0B09702g [C5DRM7_ZYGRC] or INP53 [YOR109W].
- 1-phosphatidyl-1D-myo-inositol 4-phosphate (1-16:1, 2-18:1) + H2O => 1-phosphatidyl-1D-myo-inositol (1-16:1, 2-18:1) + phosphate in the cell envelope. PI 4-P phosphatase (1-16:1, 2-18:1), cell envelope (EC 3.1.3.-, 3.1.3.36), encoded by ZYRO0B09702g [C5DRM7_ZYGRC] or INP53 [YOR109W].
- H2O + 1-phosphatidyl-1D-myo-inositol 3,5-bisphosphate (1-18:0, 2-18:1) => phosphate + 1-phosphatidyl-1D-myo-inositol 3-phosphate (1-18:0, 2-18:1) in the cell envelope. PI 3,5-P2 phosphatase (1-18:0, 2-18:1), cell envelope (EC 3.1.3.-, 3.1.3.36), encoded by ZYRO0B09702g [C5DRM7_ZYGRC] or INP53 [YOR109W].
- H2O + 1-phosphatidyl-1D-myo-inositol 3-phosphate (1-18:0, 2-18:1) => 1-phosphatidyl-1D-myo-inositol (1-18:0, 2-18:1) + phosphate in the cell envelope. PI 3-P phosphatase (1-18:0, 2-18:1), cell envelope (EC 3.1.3.-, 3.1.3.36), encoded by ZYRO0B09702g [C5DRM7_ZYGRC] or INP53 [YOR109W].
- ATP + 1-phosphatidyl-1D-myo-inositol (1-18:0, 2-18:1) => H+ + ADP + 1-phosphatidyl-1D-myo-inositol 4-phosphate (1-18:0, 2-18:1) in the cell envelope. phosphatidylinositol 4-kinase (1-18:0, 2-18:1), cell envelope (EC 2.7.1.67), encoded by ZYRO0F01980g [C5DX38_ZYGRC] or STT4 [C5E1C5_ZYGRC].
- ATP + 1-phosphatidyl-1D-myo-inositol 4-phosphate (1-18:0, 2-18:1) => H+ + ADP + 1-phosphatidyl-1D-myo-inositol 4,5-bisphosphate (1-18:0, 2-18:1) in the cell envelope. PI 4-P 5-kinase (1-18:0, 2-18:1), cell envelope (EC 2.7.1.68), encoded by MSS4 [C5DT20_ZYGRC].
- 1-phosphatidyl-1D-myo-inositol 4,5-bisphosphate (1-18:0, 2-18:1) + H2O => 1-phosphatidyl-1D-myo-inositol 4-phosphate (1-18:0, 2-18:1) + phosphate in the cell envelope. PI 4,5-P2 phosphatase (1-18:0, 2-18:1), cell envelope (EC 3.1.3.-, 3.1.3.36), encoded by INP51 [YIL002C] or ZYRO0B09702g [C5DRM7_ZYGRC] or INP53 [YOR109W].
- 1-phosphatidyl-1D-myo-inositol 4-phosphate (1-18:0, 2-18:1) + H2O => 1-phosphatidyl-1D-myo-inositol (1-18:0, 2-18:1) + phosphate in the cell envelope. PI 4-P phosphatase (1-18:0, 2-18:1), cell envelope (EC 3.1.3.-, 3.1.3.36), encoded by ZYRO0B09702g [C5DRM7_ZYGRC] or INP53 [YOR109W].
- H2O + 1-phosphatidyl-1D-myo-inositol 3,5-bisphosphate (1-18:1, 2-18:1) => phosphate + 1-phosphatidyl-1D-myo-inositol 3-phosphate (1-18:1, 2-18:1) in the cell envelope. PI 3,5-P2 phosphatase (1-18:1, 2-18:1), cell envelope (EC 3.1.3.-, 3.1.3.36), encoded by ZYRO0B09702g [C5DRM7_ZYGRC] or INP53 [YOR109W].
- H2O + 1-phosphatidyl-1D-myo-inositol 3-phosphate (1-18:1, 2-18:1) => 1-phosphatidyl-1D-myo-inositol (1-18:1, 2-18:1) + phosphate in the cell envelope. PI 3-P phosphatase (1-18:1, 2-18:1), cell envelope (EC 3.1.3.-, 3.1.3.36), encoded by ZYRO0B09702g [C5DRM7_ZYGRC] or INP53 [YOR109W].
- ATP + 1-phosphatidyl-1D-myo-inositol (1-18:1, 2-18:1) => H+ + ADP + 1-phosphatidyl-1D-myo-inositol 4-phosphate (1-18:1, 2-18:1) in the cell envelope. phosphatidylinositol 4-kinase (1-18:1, 2-18:1), cell envelope (EC 2.7.1.67), encoded by ZYRO0F01980g [C5DX38_ZYGRC] or STT4 [C5E1C5_ZYGRC].
- ATP + 1-phosphatidyl-1D-myo-inositol 4-phosphate (1-18:1, 2-18:1) => H+ + ADP + 1-phosphatidyl-1D-myo-inositol 4,5-bisphosphate (1-18:1, 2-18:1) in the cell envelope. PI 4-P 5-kinase (1-18:1, 2-18:1), cell envelope (EC 2.7.1.68), encoded by MSS4 [C5DT20_ZYGRC].
- 1-phosphatidyl-1D-myo-inositol 4,5-bisphosphate (1-18:1, 2-18:1) + H2O => 1-phosphatidyl-1D-myo-inositol 4-phosphate (1-18:1, 2-18:1) + phosphate in the cell envelope. PI 4,5-P2 phosphatase (1-18:1, 2-18:1), cell envelope (EC 3.1.3.-, 3.1.3.36), encoded by INP51 [YIL002C] or ZYRO0B09702g [C5DRM7_ZYGRC] or INP53 [YOR109W].
- 1-phosphatidyl-1D-myo-inositol 4-phosphate (1-18:1, 2-18:1) + H2O => 1-phosphatidyl-1D-myo-inositol (1-18:1, 2-18:1) + phosphate in the cell envelope. PI 4-P phosphatase (1-18:1, 2-18:1), cell envelope (EC 3.1.3.-, 3.1.3.36), encoded by ZYRO0B09702g [C5DRM7_ZYGRC] or INP53 [YOR109W].
- H2O + 1-phosphatidyl-1D-myo-inositol 3,5-bisphosphate (1-16:0, 2-16:1) => phosphate + 1-phosphatidyl-1D-myo-inositol 3-phosphate (1-16:0, 2-16:1) in the cytoplasm. PI 3,5-P2 phosphatase (1-16:0, 2-16:1), cytoplasm (EC 3.1.3.-, 3.1.3.36), encoded by ZYRO0B09702g [C5DRM7_ZYGRC] or INP53 [YOR109W].
- H2O + 1-phosphatidyl-1D-myo-inositol 3-phosphate (1-16:0, 2-16:1) => phosphate + 1-phosphatidyl-1D-myo-inositol (1-16:0, 2-16:1) in the cytoplasm. PI 3-P phosphatase (1-16:0, 2-16:1), cytoplasm (EC 3.1.3.-, 3.1.3.36, 3.1.3.64), encoded by YMR1 [C5E149_ZYGRC] or ZYRO0B09702g [C5DRM7_ZYGRC] or INP53 [YOR109W].
- H2O + 1-phosphatidyl-1D-myo-inositol 3,5-bisphosphate (1-16:1, 2-16:1) => phosphate + 1-phosphatidyl-1D-myo-inositol 3-phosphate (1-16:1, 2-16:1) in the cytoplasm. PI 3,5-P2 phosphatase (1-16:1, 2-16:1), cytoplasm (EC 3.1.3.-, 3.1.3.36), encoded by ZYRO0B09702g [C5DRM7_ZYGRC] or INP53 [YOR109W].
- H2O + 1-phosphatidyl-1D-myo-inositol 3-phosphate (1-16:1, 2-16:1) => phosphate + 1-phosphatidyl-1D-myo-inositol (1-16:1, 2-16:1) in the cytoplasm. PI 3-P phosphatase (1-16:1, 2-16:1), cytoplasm (EC 3.1.3.-, 3.1.3.36, 3.1.3.64), encoded by YMR1 [C5E149_ZYGRC] or ZYRO0B09702g [C5DRM7_ZYGRC] or INP53 [YOR109W].
- H2O + 1-phosphatidyl-1D-myo-inositol 3,5-bisphosphate (1-18:0, 2-16:1) => phosphate + 1-phosphatidyl-1D-myo-inositol 3-phosphate (1-18:0, 2-16:1) in the cytoplasm. PI 3,5-P2 phosphatase (1-18:0, 2-16:1), cytoplasm (EC 3.1.3.-, 3.1.3.36), encoded by ZYRO0B09702g [C5DRM7_ZYGRC] or INP53 [YOR109W].
- H2O + 1-phosphatidyl-1D-myo-inositol 3-phosphate (1-18:0, 2-16:1) => phosphate + 1-phosphatidyl-1D-myo-inositol (1-18:0, 2-16:1) in the cytoplasm. PI 3-P phosphatase (1-18:0, 2-16:1), cytoplasm (EC 3.1.3.-, 3.1.3.36, 3.1.3.64), encoded by YMR1 [C5E149_ZYGRC] or ZYRO0B09702g [C5DRM7_ZYGRC] or INP53 [YOR109W].
- H2O + 1-phosphatidyl-1D-myo-inositol 3,5-bisphosphate (1-18:1, 2-16:1) => phosphate + 1-phosphatidyl-1D-myo-inositol 3-phosphate (1-18:1, 2-16:1) in the cytoplasm. PI 3,5-P2 phosphatase (1-18:1, 2-16:1), cytoplasm (EC 3.1.3.-, 3.1.3.36), encoded by ZYRO0B09702g [C5DRM7_ZYGRC] or INP53 [YOR109W].
- H2O + 1-phosphatidyl-1D-myo-inositol 3-phosphate (1-18:1, 2-16:1) => phosphate + 1-phosphatidyl-1D-myo-inositol (1-18:1, 2-16:1) in the cytoplasm. PI 3-P phosphatase (1-18:1, 2-16:1), cytoplasm (EC 3.1.3.-, 3.1.3.36, 3.1.3.64), encoded by YMR1 [C5E149_ZYGRC] or ZYRO0B09702g [C5DRM7_ZYGRC] or INP53 [YOR109W].
- H2O + 1-phosphatidyl-1D-myo-inositol 3,5-bisphosphate (1-16:0, 2-18:1) => phosphate + 1-phosphatidyl-1D-myo-inositol 3-phosphate (1-16:0, 2-18:1) in the cytoplasm. PI 3,5-P2 phosphatase (1-16:0, 2-18:1), cytoplasm (EC 3.1.3.-, 3.1.3.36), encoded by ZYRO0B09702g [C5DRM7_ZYGRC] or INP53 [YOR109W].
- H2O + 1-phosphatidyl-1D-myo-inositol 3-phosphate (1-16:0, 2-18:1) => phosphate + 1-phosphatidyl-1D-myo-inositol (1-16:0, 2-18:1) in the cytoplasm. PI 3-P phosphatase (1-16:0, 2-18:1), cytoplasm (EC 3.1.3.-, 3.1.3.36, 3.1.3.64), encoded by YMR1 [C5E149_ZYGRC] or ZYRO0B09702g [C5DRM7_ZYGRC] or INP53 [YOR109W].
- H2O + 1-phosphatidyl-1D-myo-inositol 3,5-bisphosphate (1-16:1, 2-18:1) => phosphate + 1-phosphatidyl-1D-myo-inositol 3-phosphate (1-16:1, 2-18:1) in the cytoplasm. PI 3,5-P2 phosphatase (1-16:1, 2-18:1), cytoplasm (EC 3.1.3.-, 3.1.3.36), encoded by ZYRO0B09702g [C5DRM7_ZYGRC] or INP53 [YOR109W].
- H2O + 1-phosphatidyl-1D-myo-inositol 3-phosphate (1-16:1, 2-18:1) => phosphate + 1-phosphatidyl-1D-myo-inositol (1-16:1, 2-18:1) in the cytoplasm. PI 3-P phosphatase (1-16:1, 2-18:1), cytoplasm (EC 3.1.3.-, 3.1.3.36, 3.1.3.64), encoded by YMR1 [C5E149_ZYGRC] or ZYRO0B09702g [C5DRM7_ZYGRC] or INP53 [YOR109W].
- H2O + 1-phosphatidyl-1D-myo-inositol 3,5-bisphosphate (1-18:0, 2-18:1) => phosphate + 1-phosphatidyl-1D-myo-inositol 3-phosphate (1-18:0, 2-18:1) in the cytoplasm. PI 3,5-P2 phosphatase (1-18:0, 2-18:1), cytoplasm (EC 3.1.3.-, 3.1.3.36), encoded by ZYRO0B09702g [C5DRM7_ZYGRC] or INP53 [YOR109W].
- H2O + 1-phosphatidyl-1D-myo-inositol 3-phosphate (1-18:0, 2-18:1) => phosphate + 1-phosphatidyl-1D-myo-inositol (1-18:0, 2-18:1) in the cytoplasm. PI 3-P phosphatase (1-18:0, 2-18:1), cytoplasm (EC 3.1.3.-, 3.1.3.36, 3.1.3.64), encoded by YMR1 [C5E149_ZYGRC] or ZYRO0B09702g [C5DRM7_ZYGRC] or INP53 [YOR109W].
- H2O + 1-phosphatidyl-1D-myo-inositol 3,5-bisphosphate (1-18:1, 2-18:1) => phosphate + 1-phosphatidyl-1D-myo-inositol 3-phosphate (1-18:1, 2-18:1) in the cytoplasm. PI 3,5-P2 phosphatase (1-18:1, 2-18:1), cytoplasm (EC 3.1.3.-, 3.1.3.36), encoded by ZYRO0B09702g [C5DRM7_ZYGRC] or INP53 [YOR109W].
- H2O + 1-phosphatidyl-1D-myo-inositol 3-phosphate (1-18:1, 2-18:1) => phosphate + 1-phosphatidyl-1D-myo-inositol (1-18:1, 2-18:1) in the cytoplasm. PI 3-P phosphatase (1-18:1, 2-18:1), cytoplasm (EC 3.1.3.-, 3.1.3.36, 3.1.3.64), encoded by YMR1 [C5E149_ZYGRC] or ZYRO0B09702g [C5DRM7_ZYGRC] or INP53 [YOR109W].
- H2O + 1-phosphatidyl-1D-myo-inositol 4,5-bisphosphate (1-16:0, 2-16:1) => phosphate + 1-phosphatidyl-1D-myo-inositol 4-phosphate (1-16:0, 2-16:1) in the cytoplasm. PI 4,5-P2 phosphatase (1-16:0, 2-16:1), cytoplasm (EC 3.1.3.-, 3.1.3.36), encoded by INP51 [YIL002C] or ZYRO0B09702g [C5DRM7_ZYGRC] or INP53 [YOR109W].
- H2O + 1-phosphatidyl-1D-myo-inositol 4-phosphate (1-16:0, 2-16:1) => phosphate + 1-phosphatidyl-1D-myo-inositol (1-16:0, 2-16:1) in the cytoplasm. PI 4-P phosphatase (1-16:0, 2-16:1), cytoplasm (EC 3.1.3.-, 3.1.3.36), encoded by ZYRO0B09702g [C5DRM7_ZYGRC] or INP53 [YOR109W].
- H2O + 1-phosphatidyl-1D-myo-inositol 4,5-bisphosphate (1-16:1, 2-16:1) => phosphate + 1-phosphatidyl-1D-myo-inositol 4-phosphate (1-16:1, 2-16:1) in the cytoplasm. PI 4,5-P2 phosphatase (1-16:1, 2-16:1), cytoplasm (EC 3.1.3.-, 3.1.3.36), encoded by INP51 [YIL002C] or ZYRO0B09702g [C5DRM7_ZYGRC] or INP53 [YOR109W].
- H2O + 1-phosphatidyl-1D-myo-inositol 4-phosphate (1-16:1, 2-16:1) => phosphate + 1-phosphatidyl-1D-myo-inositol (1-16:1, 2-16:1) in the cytoplasm. PI 4-P phosphatase (1-16:1, 2-16:1), cytoplasm (EC 3.1.3.-, 3.1.3.36), encoded by ZYRO0B09702g [C5DRM7_ZYGRC] or INP53 [YOR109W].
- H2O + 1-phosphatidyl-1D-myo-inositol 4,5-bisphosphate (1-18:0, 2-16:1) => phosphate + 1-phosphatidyl-1D-myo-inositol 4-phosphate (1-18:0, 2-16:1) in the cytoplasm. PI 4,5-P2 phosphatase (1-18:0, 2-16:1), cytoplasm (EC 3.1.3.-, 3.1.3.36), encoded by INP51 [YIL002C] or ZYRO0B09702g [C5DRM7_ZYGRC] or INP53 [YOR109W].
- H2O + 1-phosphatidyl-1D-myo-inositol 4-phosphate (1-18:0, 2-16:1) => phosphate + 1-phosphatidyl-1D-myo-inositol (1-18:0, 2-16:1) in the cytoplasm. PI 4-P phosphatase (1-18:0, 2-16:1), cytoplasm (EC 3.1.3.-, 3.1.3.36), encoded by ZYRO0B09702g [C5DRM7_ZYGRC] or INP53 [YOR109W].
- H2O + 1-phosphatidyl-1D-myo-inositol 4,5-bisphosphate (1-18:1, 2-16:1) => phosphate + 1-phosphatidyl-1D-myo-inositol 4-phosphate (1-18:1, 2-16:1) in the cytoplasm. PI 4,5-P2 phosphatase (1-18:1, 2-16:1), cytoplasm (EC 3.1.3.-, 3.1.3.36), encoded by INP51 [YIL002C] or ZYRO0B09702g [C5DRM7_ZYGRC] or INP53 [YOR109W].
- H2O + 1-phosphatidyl-1D-myo-inositol 4-phosphate (1-18:1, 2-16:1) => phosphate + 1-phosphatidyl-1D-myo-inositol (1-18:1, 2-16:1) in the cytoplasm. PI 4-P phosphatase (1-18:1, 2-16:1), cytoplasm (EC 3.1.3.-, 3.1.3.36), encoded by ZYRO0B09702g [C5DRM7_ZYGRC] or INP53 [YOR109W].
- H2O + 1-phosphatidyl-1D-myo-inositol 4,5-bisphosphate (1-16:0, 2-18:1) => phosphate + 1-phosphatidyl-1D-myo-inositol 4-phosphate (1-16:0, 2-18:1) in the cytoplasm. PI 4,5-P2 phosphatase (1-16:0, 2-18:1), cytoplasm (EC 3.1.3.-, 3.1.3.36), encoded by INP51 [YIL002C] or ZYRO0B09702g [C5DRM7_ZYGRC] or INP53 [YOR109W].
- H2O + 1-phosphatidyl-1D-myo-inositol 4-phosphate (1-16:0, 2-18:1) => phosphate + 1-phosphatidyl-1D-myo-inositol (1-16:0, 2-18:1) in the cytoplasm. PI 4-P phosphatase (1-16:0, 2-18:1), cytoplasm (EC 3.1.3.-, 3.1.3.36), encoded by ZYRO0B09702g [C5DRM7_ZYGRC] or INP53 [YOR109W].
- H2O + 1-phosphatidyl-1D-myo-inositol 4,5-bisphosphate (1-16:1, 2-18:1) => phosphate + 1-phosphatidyl-1D-myo-inositol 4-phosphate (1-16:1, 2-18:1) in the cytoplasm. PI 4,5-P2 phosphatase (1-16:1, 2-18:1), cytoplasm (EC 3.1.3.-, 3.1.3.36), encoded by INP51 [YIL002C] or ZYRO0B09702g [C5DRM7_ZYGRC] or INP53 [YOR109W].
- H2O + 1-phosphatidyl-1D-myo-inositol 4-phosphate (1-16:1, 2-18:1) => phosphate + 1-phosphatidyl-1D-myo-inositol (1-16:1, 2-18:1) in the cytoplasm. PI 4-P phosphatase (1-16:1, 2-18:1), cytoplasm (EC 3.1.3.-, 3.1.3.36), encoded by ZYRO0B09702g [C5DRM7_ZYGRC] or INP53 [YOR109W].
- H2O + 1-phosphatidyl-1D-myo-inositol 4,5-bisphosphate (1-18:0, 2-18:1) => phosphate + 1-phosphatidyl-1D-myo-inositol 4-phosphate (1-18:0, 2-18:1) in the cytoplasm. PI 4,5-P2 phosphatase (1-18:0, 2-18:1), cytoplasm (EC 3.1.3.-, 3.1.3.36), encoded by INP51 [YIL002C] or ZYRO0B09702g [C5DRM7_ZYGRC] or INP53 [YOR109W].
- H2O + 1-phosphatidyl-1D-myo-inositol 4-phosphate (1-18:0, 2-18:1) => phosphate + 1-phosphatidyl-1D-myo-inositol (1-18:0, 2-18:1) in the cytoplasm. PI 4-P phosphatase (1-18:0, 2-18:1), cytoplasm (EC 3.1.3.-, 3.1.3.36), encoded by ZYRO0B09702g [C5DRM7_ZYGRC] or INP53 [YOR109W].
- H2O + 1-phosphatidyl-1D-myo-inositol 4,5-bisphosphate (1-18:1, 2-18:1) => phosphate + 1-phosphatidyl-1D-myo-inositol 4-phosphate (1-18:1, 2-18:1) in the cytoplasm. PI 4,5-P2 phosphatase (1-18:1, 2-18:1), cytoplasm (EC 3.1.3.-, 3.1.3.36), encoded by INP51 [YIL002C] or ZYRO0B09702g [C5DRM7_ZYGRC] or INP53 [YOR109W].
- H2O + 1-phosphatidyl-1D-myo-inositol 4-phosphate (1-18:1, 2-18:1) => phosphate + 1-phosphatidyl-1D-myo-inositol (1-18:1, 2-18:1) in the cytoplasm. PI 4-P phosphatase (1-18:1, 2-18:1), cytoplasm (EC 3.1.3.-, 3.1.3.36), encoded by ZYRO0B09702g [C5DRM7_ZYGRC] or INP53 [YOR109W].
- H2O + 1-phosphatidyl-1D-myo-inositol 4,5-bisphosphate (1-16:0, 2-16:1) => phosphate + 1-phosphatidyl-1D-myo-inositol 4-phosphate (1-16:0, 2-16:1) in the endoplasmic reticulum membrane. PI 4,5-P2 phosphatase (1-16:0, 2-16:1), ER membrane (EC 3.1.3.36), encoded by INP54 [C5DR27_ZYGRC].
- H2O + 1-phosphatidyl-1D-myo-inositol 4-phosphate (1-16:0, 2-16:1) => phosphate + 1-phosphatidyl-1D-myo-inositol (1-16:0, 2-16:1) in the endoplasmic reticulum membrane. PI 4-P phosphatase (1-16:0, 2-16:1), ER membrane (EC 3.1.3.-), encoded by SAC1 [C5DZ90_ZYGRC].
- H2O + 1-phosphatidyl-1D-myo-inositol 4,5-bisphosphate (1-16:1, 2-16:1) => phosphate + 1-phosphatidyl-1D-myo-inositol 4-phosphate (1-16:1, 2-16:1) in the endoplasmic reticulum membrane. PI 4,5-P2 phosphatase (1-16:1, 2-16:1), ER membrane (EC 3.1.3.36), encoded by INP54 [C5DR27_ZYGRC].
- H2O + 1-phosphatidyl-1D-myo-inositol 4-phosphate (1-16:1, 2-16:1) => phosphate + 1-phosphatidyl-1D-myo-inositol (1-16:1, 2-16:1) in the endoplasmic reticulum membrane. PI 4-P phosphatase (1-16:1, 2-16:1), ER membrane (EC 3.1.3.-), encoded by SAC1 [C5DZ90_ZYGRC].
- H2O + 1-phosphatidyl-1D-myo-inositol 4,5-bisphosphate (1-18:0, 2-16:1) => phosphate + 1-phosphatidyl-1D-myo-inositol 4-phosphate (1-18:0, 2-16:1) in the endoplasmic reticulum membrane. PI 4,5-P2 phosphatase (1-18:0, 2-16:1), ER membrane (EC 3.1.3.36), encoded by INP54 [C5DR27_ZYGRC].
- H2O + 1-phosphatidyl-1D-myo-inositol 4-phosphate (1-18:0, 2-16:1) => phosphate + 1-phosphatidyl-1D-myo-inositol (1-18:0, 2-16:1) in the endoplasmic reticulum membrane. PI 4-P phosphatase (1-18:0, 2-16:1), ER membrane (EC 3.1.3.-), encoded by SAC1 [C5DZ90_ZYGRC].
- H2O + 1-phosphatidyl-1D-myo-inositol 4,5-bisphosphate (1-18:1, 2-16:1) => phosphate + 1-phosphatidyl-1D-myo-inositol 4-phosphate (1-18:1, 2-16:1) in the endoplasmic reticulum membrane. PI 4,5-P2 phosphatase (1-18:1, 2-16:1), ER membrane (EC 3.1.3.36), encoded by INP54 [C5DR27_ZYGRC].
- H2O + 1-phosphatidyl-1D-myo-inositol 4-phosphate (1-18:1, 2-16:1) => phosphate + 1-phosphatidyl-1D-myo-inositol (1-18:1, 2-16:1) in the endoplasmic reticulum membrane. PI 4-P phosphatase (1-18:1, 2-16:1), ER membrane (EC 3.1.3.-), encoded by SAC1 [C5DZ90_ZYGRC].
- H2O + 1-phosphatidyl-1D-myo-inositol 4,5-bisphosphate (1-16:0, 2-18:1) => phosphate + 1-phosphatidyl-1D-myo-inositol 4-phosphate (1-16:0, 2-18:1) in the endoplasmic reticulum membrane. PI 4,5-P2 phosphatase (1-16:0, 2-18:1), ER membrane (EC 3.1.3.36), encoded by INP54 [C5DR27_ZYGRC].
- H2O + 1-phosphatidyl-1D-myo-inositol 4-phosphate (1-16:0, 2-18:1) => phosphate + 1-phosphatidyl-1D-myo-inositol (1-16:0, 2-18:1) in the endoplasmic reticulum membrane. PI 4-P phosphatase (1-16:0, 2-18:1), ER membrane (EC 3.1.3.-), encoded by SAC1 [C5DZ90_ZYGRC].
- H2O + 1-phosphatidyl-1D-myo-inositol 4,5-bisphosphate (1-16:1, 2-18:1) => phosphate + 1-phosphatidyl-1D-myo-inositol 4-phosphate (1-16:1, 2-18:1) in the endoplasmic reticulum membrane. PI 4,5-P2 phosphatase (1-16:1, 2-18:1), ER membrane (EC 3.1.3.36), encoded by INP54 [C5DR27_ZYGRC].
- H2O + 1-phosphatidyl-1D-myo-inositol 4-phosphate (1-16:1, 2-18:1) => phosphate + 1-phosphatidyl-1D-myo-inositol (1-16:1, 2-18:1) in the endoplasmic reticulum membrane. PI 4-P phosphatase (1-16:1, 2-18:1), ER membrane (EC 3.1.3.-), encoded by SAC1 [C5DZ90_ZYGRC].
- H2O + 1-phosphatidyl-1D-myo-inositol 4,5-bisphosphate (1-18:0, 2-18:1) => phosphate + 1-phosphatidyl-1D-myo-inositol 4-phosphate (1-18:0, 2-18:1) in the endoplasmic reticulum membrane. PI 4,5-P2 phosphatase (1-18:0, 2-18:1), ER membrane (EC 3.1.3.36), encoded by INP54 [C5DR27_ZYGRC].
- H2O + 1-phosphatidyl-1D-myo-inositol 4-phosphate (1-18:0, 2-18:1) => phosphate + 1-phosphatidyl-1D-myo-inositol (1-18:0, 2-18:1) in the endoplasmic reticulum membrane. PI 4-P phosphatase (1-18:0, 2-18:1), ER membrane (EC 3.1.3.-), encoded by SAC1 [C5DZ90_ZYGRC].
- H2O + 1-phosphatidyl-1D-myo-inositol 4,5-bisphosphate (1-18:1, 2-18:1) => phosphate + 1-phosphatidyl-1D-myo-inositol 4-phosphate (1-18:1, 2-18:1) in the endoplasmic reticulum membrane. PI 4,5-P2 phosphatase (1-18:1, 2-18:1), ER membrane (EC 3.1.3.36), encoded by INP54 [C5DR27_ZYGRC].
- H2O + 1-phosphatidyl-1D-myo-inositol 4-phosphate (1-18:1, 2-18:1) => phosphate + 1-phosphatidyl-1D-myo-inositol (1-18:1, 2-18:1) in the endoplasmic reticulum membrane. PI 4-P phosphatase (1-18:1, 2-18:1), ER membrane (EC 3.1.3.-), encoded by SAC1 [C5DZ90_ZYGRC].